Tricarboxylic acid cycle in Pygoscelis adeliae

Class: Carbohydrate metabolism. Proteins placed by automatic annotation (unreviewed entries).

Sub-pathway: isocitrate from oxaloacetate
Step 2 of 2: aconitate hydratase (EC 4.2.1.3). Genes: AS28_12519 (A0A093QQZ3)
  citrate = D-threo-isocitrate [RHEA:10336]

Sub-pathway: succinate from succinyl-CoA (ligase route)
Step 1 of 1: succinate--CoA ligase (ADP-forming) (EC 6.2.1.5). Genes: AS28_07939 (A0A093NJG7)
  succinate + ATP + CoA = succinyl-CoA + ADP + phosphate [RHEA:17661]
Step 1 of 1: succinate--CoA ligase (GDP-forming) (EC 6.2.1.4). Genes: AS28_13289 (A0A093P2L5)
  GTP + succinate + CoA = succinyl-CoA + GDP + phosphate [RHEA:22120]

Sub-pathway: fumarate from succinate (eukaryal route)
Step 1 of 1: succinate dehydrogenase (EC 1.3.5.1). Genes: AS28_14071 (A0A093PBU1)
  a quinone + succinate = fumarate + a quinol [RHEA:40523]
  (R)-malate + a quinone = enol-oxaloacetate + a quinol [RHEA:79827]
  (S)-malate + a quinone = enol-oxaloacetate + a quinol [RHEA:79831]
  a ubiquinone + succinate = a ubiquinol + fumarate [RHEA:13713]

Sub-pathway: (S)-malate from fumarate
Step 1 of 1: fumarate hydratase (EC 4.2.1.2). Genes: AS28_14072 (A0A093P5K1)
  (S)-malate = fumarate + H2O [RHEA:12460]
